Organism: Rattus norvegicus (translated from human by orthology)
Evidence: text mining, prediction, high-throughput screens or automatic expansion of pathway diagrams; not curated as such by hand

Text-mined or predicted regulation:
- Transcription factors without a cited paper, each regulates transcription of [this gene product]: A0A8I5ZMQ8, E2f4, Ets1, Fos, Foxa1, Gata3, Hnf4a, Tfap2c, Tp53 [PAZAR, DoRothEA confidence D]; A6KIC0, Tgif2 [ReMap, DoRothEA confidence D]; Bclaf1, Ep300, Taf7, Tbp [ENCODE-proximal]

Target: Parp16
Identifier: Q6TUD5